L-threonine biosynthesis in Salegentibacter echinorum

Class: Amino-acid biosynthesis. Proteins placed by automatic annotation (unreviewed entries).

Sub-pathway: L-threonine from L-aspartate
Step 1 of 5: aspartate kinase (EC 2.7.2.4). Genes: SAMN05444483_101629 (A0A1M5CQS3), SAMN05444483_10428 (A0A1M5G7A8)
  L-aspartate + ATP = 4-phospho-L-aspartate + ADP [RHEA:23776]
Step 1 of 5: aspartate kinase (EC 2.7.2.4); homoserine dehydrogenase (EC 1.1.1.3). Genes: SAMN05444483_103234 (A0A1M5FKN7)
  L-aspartate + ATP = 4-phospho-L-aspartate + ADP [RHEA:23776]
  L-homoserine + NAD(+) = L-aspartate 4-semialdehyde + NADH + H(+) [RHEA:15757]
  L-homoserine + NADP(+) = L-aspartate 4-semialdehyde + NADPH + H(+) [RHEA:15761]
Step 2 of 5: aspartate-semialdehyde dehydrogenase (EC 1.2.1.11). Genes: asd (SAMN05444483_10863, A0A1M5INB0)
  L-aspartate 4-semialdehyde + phosphate + NADP(+) = 4-phospho-L-aspartate + NADPH + H(+) [RHEA:24284]
Step 3 of 5: homoserine dehydrogenase (EC 1.1.1.3). Genes: SAMN05444483_10484 (A0A1M5GB53)
  L-homoserine + NAD(+) = L-aspartate 4-semialdehyde + NADH + H(+) [RHEA:15757]
  L-homoserine + NADP(+) = L-aspartate 4-semialdehyde + NADPH + H(+) [RHEA:15761]
Step 4 of 5: homoserine kinase (EC 2.7.1.39). Genes: thrB (SAMN05444483_103235, A0A1M5FK90)
  L-homoserine + ATP = O-phospho-L-homoserine + ADP + H(+) [RHEA:13985]
Step 5 of 5: threonine synthase (EC 4.2.3.1). Genes: SAMN05444483_103236 (A0A1M5FKP1)
  O-phospho-L-homoserine + H2O = L-threonine + phosphate [RHEA:10840]
